Pathway: Two-component system - Aliarcobacter cibarius
KEGG pathway acib02020
Organism: Aliarcobacter cibarius (Prokaryotes > Bacteria > Campylobacterota > Aliarcobacter)
The steps and any description are KEGG's general ones. This genome's genes are matched to them by orthology.
Class: Environmental Information Processing > Signal transduction

Interactions and regulation (reference wiring, genes placed by orthology):
- Key: -> activation, -| inhibition, => induced expression, =| repressed expression, --- binding, -+- dissociation, ..> indirect effect, -/- lost interaction, ... state change.
- Orthophosphate is linked to phoR (relation type not given)
- glnD -> ACBT_2028 [glnB]
- Succinate/(S)-Malate/L-Aspartate is linked to ACBT_0985 [dctB] (relation type not given)
- the complex of cheA + ACBT_1618 [mcp] group (ACBT_1618 [mcp], ACBT_1703 [mcp], ACBT_0106 [mcp], ACBT_0089 [mcp], ACBT_0223 [mcp], ACBT_0590 [mcp], ACBT_0605 [mcp], ACBT_0911 [mcp], ACBT_1117 [mcp], ACBT_1119 [mcp], ACBT_1442 [mcp], ACBT_1705 [mcp], ACBT_2058 [mcp]) + cheW -> cheY1/cheY2/ACBT_1349 [cheY]; cheB; cheV (phosphorylation)
- cheB -| ACBT_1618 [mcp] group (demethylation)
- cheR -> ACBT_1618 [mcp] group (methylation)
- Oxygen is linked to ACBT_1165 [fixL] (relation type not given)

Genes:
- phoR (ACBT_2103): two-component system sensor histidine kinase [K07636; EC 2.7.13.3]
- ACBT_0892: phosphate ABC transporter, periplasmic phosphate-binding protein [K02040]
- pstS (ACBT_2095): phosphate ABC transporter, periplasmic phosphate-binding protein [K02040]
- htrA (ACBT_0414): periplasmic heat shock serine protease HtrA, Do family [K04771; EC 3.4.21.107]
- ACBT_2260: putative copper/silver efflux system, membrane fusion protein CusB [K07798]
- ACBT_2259: CusA family copper/silver efflux pump [K07787]
- flaA (ACBT_0320): flagellin [K02406]
- ACBT_1274: putative flagellar protein [K02406]
- motA (ACBT_1836): flagellar motor stator protein [K02556]
- dnaA (ACBT_0001): chromosomal replication initiator protein [K02313]
- dltA (ACBT_1236): D-alanine--[D-alanyl carrier protein] ligase [K03367; EC 6.1.1.13]
- dltB (ACBT_1237): peptidoglycan:teichoic acid D-alanyltransferase [K03739]
- dltD (ACBT_1239): D-alanyl carrier protein:peptidoglycan D-alanyltransferase [K03740]
- ACBT_0073: signal transduction response regulator, OmpR family [K18344]
- ACBT_0660: putative CoA ester lyase [K01644; EC 4.1.3.34]
- ACBT_0663: putative (3S)-malyl-CoA thioesterase [K01644; EC 4.1.3.34]
- ACBT_1135: putative Flp pilus secretin RcpA [K02280]
- ACBT_1129: Flp pilus assembly protein, TadA family ATPase [K02283; EC 7.4.2.8]
- ACBT_1130: Flp pilus assembly protein TadB [K12510]
- ACBT_1132: putative Flp pilus assembly protein TadC [K12511]
- glnD (ACBT_2031): protein-P-II uridylyltransferase [K00990; EC 2.7.7.59]
- ACBT_2028: nitrogen regulatory protein P-II, GlnB/GlnK [K04751]
- glnA (ACBT_0539): glutamine synthetase [K01915; EC 6.3.1.2]
- ACBT_0985: two-component system sensor histidine kinase [K10125; EC 2.7.13.3]
- dctA (ACBT_2033): C4-dicarboxylate transport protein [K11103]
- hyaC (ACBT_1260): [Ni-Fe] hydrogenase, cytochrome b subunit [K03620]
- cheR (ACBT_1329): MCP protein methyltransferase [K00575; EC 2.1.1.80]
- ACBT_1618: MCP-domain signal transduction protein (DUF3365 domain) [K03406]
- ACBT_1703: MCP-domain signal transduction protein [K03406]
- ACBT_0106: MCP-domain signal transduction protein [K03406]
- ACBT_0089: NIT sensor-containing MCP-domain signal transduction protein [K03406]
- ACBT_0223: MCP-domain signal transduction protein [K03406]
- ACBT_0590: 4HB sensor-containing MCP-domain signal transduction protein [K03406]
- ACBT_0605: Cache sensor-containing MCP-domain signal transduction protein [K03406]
- ACBT_0911: MCP-domain signal transduction protein [K03406]
- ACBT_1117: 4HB sensor-containing MCP-domain signal transduction protein [K03406]
- ACBT_1119: MCP-domain signal transduction protein [K03406]
- ACBT_1442: Cache sensor-containing MCP-domain signal transduction protein (chemoreceptor zinc-binding domain) [K03406]
- ACBT_1705: PAS sensor-containing MCP-domain signal transduction protein [K03406]
- ACBT_2058: 4HB sensor-containing MCP-domain signal transduction protein [K03406]
- cheW (ACBT_0757): purine-binding chemotaxis protein CheW [K03408]
- cheA (ACBT_1330): chemotaxis sensory histidine kinase [K03407; EC 2.7.13.3]
- cheY1 (ACBT_0622): chemotaxis regulatory protein [K03413]
- cheY2 (ACBT_1331): chemotaxis regulatory protein [K03413]
- ACBT_1349: two-component system response regulator [K03413]
- cheB (ACBT_1327): MCP protein-glutamate methylesterase (signal receiver domain) [K03412; EC 3.1.1.61, 3.5.1.44]
- cheV (ACBT_1690): chemotaxis signal transduction protein CheV [K03415]
- ACBT_1165: PAS sensor-containing signal transduction histidine kinase [K14986; EC 2.7.13.3]
- petA (ACBT_0497): ubiquinol cytochrome c oxidoreductase PetABC, [2Fe-2S] subunit [K00411; EC 7.1.1.8]
- petB (ACBT_0496): ubiquinol cytochrome c oxidoreductase PetABC, cytochrome b subunit [K00412]
- petC (ACBT_0495): ubiquinol cytochrome c oxidoreductase PetABC, membrane-bound cytochrome c subunit [K00413]
- cccA1 (ACBT_0871): periplasmic monoheme cytochrome c553 [K08738]
- cccA2 (ACBT_1345): periplasmic monoheme cytochrome c553 [K08738]
- ccoN (ACBT_0466): cytochrome c oxidase CcoNOPQ, cbb3-type, subunit I [K00404; EC 7.1.1.9]
- ACBT_0966: putative membrane protein [K00404; EC 7.1.1.9]
- ccoO (ACBT_0467): cytochrome c oxidase CcoNOPQ, cbb3-type, membrane-bound monoheme cytochrome c subunit II [K00405]
- ccoQ (ACBT_0468): cytochrome c oxidase CcoNOPQ, cbb3-type, subunit IV [K00407]
- ccoP (ACBT_0469): cytochrome c oxidase CcoNOPQ, cbb3-type, membrane-bound monoheme cytochrome c subunit III [K00406]
- cioA (ACBT_2216): cyanide-insensitive cytochrome oxidase CioAB, subunit I [K00425; EC 7.1.1.7]
- cioB (ACBT_2215): cyanide-insensitive cytochrome oxidase CioAB, subunit II [K00426; EC 7.1.1.7]
- ACBT_1158: RND family efflux system, outer membrane channel protein, TolC family [K12340]
- ACBT_1172: RND family efflux system, outer membrane channel protein, TolC family [K12340]
- ACBT_1643: RND family efflux system, outer membrane channel protein, TolC family [K12340]
- ACBT_0971: low molecular weight protein-tyrosine-phosphatase [K25307; EC 3.1.3.48]
